A KEGG organism pathway
Organism: Stigmatella aurantiaca (Prokaryotes > Bacteria > Myxococcota > Stigmatella)
Genes are placed on KEGG's reference pathway by orthology. The organism may not use every step.

[Genes]
  ddpX (STAUR_7149): D-alanyl-D-alanine dipeptidase [K08641; EC 3.4.13.22]
  STAUR_3779: D-ala D-ala ligase family [K01921; EC 6.3.2.4]
  STAUR_6259: D-alanine--D-alanine ligase [K01921; EC 6.3.2.4]
  STAUR_6406: D-alanine--D-alanine ligase [K01921; EC 6.3.2.4]
  STAUR_6616: D-ala D-ala ligase domain protein [K01921; EC 6.3.2.4]
  STAUR_7924: uncharacterized protein [K01921; EC 6.3.2.4]
  alr (STAUR_0622): Alanine racemase [K01775; EC 5.1.1.1]
  murF (STAUR_6266): UDP-N-acetylmuramoyl-tripeptide--D-alanyl-D-alanine ligase subfamily [K01929; EC 6.3.2.10]
  mraY (STAUR_6265): Phospho-N-acetylmuramoyl-pentapeptide-transferase [K01000; EC 2.7.8.13]
  murG (STAUR_6262): UDP-N-acetylglucosamine--N-acetylmuramyl-(pentapeptide) pyrophosphoryl-undecaprenol N-acetylglucosamine [K02563; EC 2.4.1.227]
  STAUR_6139: VanW protein [K18346]

Name of this pathway: Vancomycin resistance - Stigmatella aurantiaca
KEGG pathway sur01502
Class: Human Diseases > Drug resistance: antimicrobial
